Organism: Chenopodium quinoa
Source: MapMan bin assignment (PLAZA 5.0)

Genes assigned to this bin (12):
AUR62032324, LOC110704706, AUR62019193, LOC110736108, LOC110716624, AUR62026966, AUR62028596, AUR62041369, LOC110689190, LOC110735839, AUR62027376, AUR62028597

MapMan bin: Cell wall organisation > cell wall proteins > hydroxyproline-rich glycoprotein activities > arabinogalactan-protein activities > Xylogen-type arabinogalactan protein (XYP/XYLP)
Identifier: 21.4.1.1.4
Parent bin: Cell wall organisation > cell wall proteins > hydroxyproline-rich glycoprotein activities > arabinogalactan-protein activities
